7,8-dihydroneopterin triphosphate biosynthesis in Paracidovorax konjaci

Class: Cofactor biosynthesis. Proteins placed by automatic annotation (unreviewed entries).

Sub-pathway: 7,8-dihydroneopterin triphosphate from GTP
Step 1 of 1: GTP cyclohydrolase I (EC 3.5.4.16). Genes: SAMN04489710_12144 (A0A1I1YYD6)
  GTP + H2O = 7,8-dihydroneopterin 3'-triphosphate + formate + H(+) [RHEA:17473]
